AGORA2 Paeniclostridium sordellii AM370: Aminosugar metabolism
Organism: Paeniclostridium sordellii AM370
15 reactions and 19 genes.
Reactions are grouped by the subsystem they have in other AGORA2 strains.

1. UDP-N-Acetylglucosamine Diphosphorylase (UAGDP), EC 2.7.7.23
   N-Acetyl-D-glucosamine 1-phosphate + H+ + UTP → Diphosphate + UDP-N-acetyl-alpha-D-glucosamine(2-)  (cytoplasm)
   Genes: Paeniclostridium_sordellii_AM370__.RAST.CDS.126 and Paeniclostridium_sordellii_AM370__.RAST.CDS.126

2. UDP-N-acetylglucosamine 2-epimerase (UAG2E), EC 5.1.3.14
   UDP-N-acetyl-alpha-D-glucosamine(2-) ⇌ UDP-N-acetyl-D-mannosamine  (cytoplasm)
   Genes: Paeniclostridium_sordellii_AM370__.RAST.CDS.2729 or Paeniclostridium_sordellii_AM370__.RAST.CDS.2991

3. beta-1,4-N-acetylmannosaminyltransferase (UACMAMAT), EC 2.4.1.187
   UDP-N-acetyl-D-mannosamine + Undecaprenyl diphospho N-acetyl-glucosamine ⇌ N-Acetyl-beta-D-mannosaminyl-1,4-N-acetyl-D- glucosaminyldiphosphoundecaprenol + H+ + UDP  (cytoplasm)
   Genes: Paeniclostridium_sordellii_AM370__.RAST.CDS.2992

4. UDP-N-acetyl-D-mannosamine oxidoreductase (UACMAMO), EC 1.1.1.336
   H2O + 2 NAD+ + UDP-N-acetyl-D-mannosamine → 3 H+ + 2 NADH + UDP-N-acetyl-D-mannosaminouronate  (cytoplasm)
   Genes: Paeniclostridium_sordellii_AM370__.RAST.CDS.2128

5. UDP-N-acetyl-D-glucosamine 2-epimerase (Hydrolysis) (UAG2EMA), EC 3.2.1.183, 5.1.3.14, 5.1.3.7
   H2O + UDP-N-acetyl-alpha-D-glucosamine(2-) ⇌ N-acetyl-D-mannosamine + H+ + UDP  (cytoplasm)
   Genes: Paeniclostridium_sordellii_AM370__.RAST.CDS.2991 or Paeniclostridium_sordellii_AM370__.RAST.CDS.2729

6. N-acetylneuraminate synthase (ACNAMS), EC 2.5.1.56, 4.1.3.19
   N-acetyl-D-mannosamine + H2O + Phosphoenolpyruvate → N-acetylneuraminate + phosphate  (cytoplasm)
   Genes: Paeniclostridium_sordellii_AM370__.RAST.CDS.2730

7. N-Acetylneuraminate lyase (ACNML), EC 4.1.3.3
   N-acetylneuraminate → N-acetyl-D-mannosamine + Pyruvate  (cytoplasm)
   Genes: Paeniclostridium_sordellii_AM370__.RAST.CDS.345

8. N-Acetyl-D-Mannosamine Kinase (AMANK), EC 2.7.1.60
   N-acetyl-D-mannosamine + ATP → N-acetyl-D-mannosamine 6-phosphate(2-) + ADP + H+  (cytoplasm)
   Genes: Paeniclostridium_sordellii_AM370__.RAST.CDS.3218 or Paeniclostridium_sordellii_AM370__.RAST.CDS.348 or Paeniclostridium_sordellii_AM370__.RAST.CDS.3229

9. N-acetylmannosamine 6-phosphate epimerase (AMANAPEr), EC 5.1.3.9
   N-acetyl-D-mannosamine 6-phosphate(2-) ⇌ N-acetyl-D-glucosamine 6-phosphate(2-)  (cytoplasm)
   Genes: Paeniclostridium_sordellii_AM370__.RAST.CDS.344

10. N-Acetylglucosamine-6-Phosphate Deacetylase (AGDC), EC 3.5.1.25
   N-acetyl-D-glucosamine 6-phosphate(2-) + H2O → Acetate + D-Glucosamine 6-phosphate  (cytoplasm)
   Genes: Paeniclostridium_sordellii_AM370__.RAST.CDS.423

11. Glucosamine-6-Phosphate Deaminase (G6PDA), EC 3.5.99.6
   D-Glucosamine 6-phosphate + H2O → D-Fructose 6-phosphate + Ammonium  (cytoplasm)
   Genes: Paeniclostridium_sordellii_AM370__.RAST.CDS.424

12. Glutamine-Fructose-6-Phosphate Transaminase (GF6PTA), EC 2.6.1.16
   D-Fructose 6-phosphate + L-glutamine → D-Glucosamine 6-phosphate + L-glutamate  (cytoplasm)
   Genes: Paeniclostridium_sordellii_AM370__.RAST.CDS.3306

13. CMP Sialic Acid Synthase (CMPSAS), EC 2.7.7.43
   N-acetylneuraminate + CTP → CMP-N-acetyl-beta-neuraminate(2-) + Diphosphate  (cytoplasm)
   Genes: Paeniclostridium_sordellii_AM370__.RAST.CDS.2731

14. UDP-N-Acetylglucosamine 4-Epimerase (UAG4E), EC 5.1.3.7
   UDP-N-acetyl-alpha-D-glucosamine(2-) ⇌ UDP-N-acetyl-D-galactosamine(2-)  (cytoplasm)
   Genes: Paeniclostridium_sordellii_AM370__.RAST.CDS.2740 or Paeniclostridium_sordellii_AM370__.RAST.CDS.3005

15. UDP-N-acetylglucosamine 1-carboxyvinyltransferase (EC 2.5.1.7) (UAGCVT_r)
   Phosphoenolpyruvate + UDP-N-acetyl-alpha-D-glucosamine(2-) ⇌ phosphate + UDP-N-acetyl-3-O-(1-carboxyvinyl)-D-glucosamine  (cytoplasm)
   Genes: Paeniclostridium_sordellii_AM370__.RAST.CDS.3304 or Paeniclostridium_sordellii_AM370__.RAST.CDS.2939

Genes: Paeniclostridium_sordellii_AM370__.RAST.CDS.2730, Paeniclostridium_sordellii_AM370__.RAST.CDS.345, Paeniclostridium_sordellii_AM370__.RAST.CDS.423, Paeniclostridium_sordellii_AM370__.RAST.CDS.344, Paeniclostridium_sordellii_AM370__.RAST.CDS.3218, Paeniclostridium_sordellii_AM370__.RAST.CDS.348, Paeniclostridium_sordellii_AM370__.RAST.CDS.3229, Paeniclostridium_sordellii_AM370__.RAST.CDS.2731, Paeniclostridium_sordellii_AM370__.RAST.CDS.424, Paeniclostridium_sordellii_AM370__.RAST.CDS.3306, Paeniclostridium_sordellii_AM370__.RAST.CDS.2992, Paeniclostridium_sordellii_AM370__.RAST.CDS.2128, Paeniclostridium_sordellii_AM370__.RAST.CDS.2729, Paeniclostridium_sordellii_AM370__.RAST.CDS.2991, Paeniclostridium_sordellii_AM370__.RAST.CDS.2740, Paeniclostridium_sordellii_AM370__.RAST.CDS.3005, Paeniclostridium_sordellii_AM370__.RAST.CDS.3304, Paeniclostridium_sordellii_AM370__.RAST.CDS.2939, Paeniclostridium_sordellii_AM370__.RAST.CDS.126